ROBO1
Organism: Pan troglodytes

Ligands in cell-cell communication lists:
1. NCAM1: listed by ConnectomeDB2025; inferred from the human pair; PMID 16226035
2. ROBO1: listed by ConnectomeDB2025; inferred from the human pair; PMID 12504588
3. ROBO2: listed by ConnectomeDB2025; inferred from the human pair; PMID 12504588
4. ROBO3: listed by ConnectomeDB2025; inferred from the human pair; PMID 16226035
5. SLIT1: listed by ConnectomeDB2025; inferred from the human pair; PMID 10433822, 24560577
6. SLIT2: listed by ConnectomeDB2025; inferred from the human pair; PMID 10102268
7. SLIT3: listed by ConnectomeDB2025; inferred from the human pair; PMID 19741192, 29504949